pentose phosphate pathway

Organism: Cajanus Cajan
Source: PigeonpeaCyc enzyme list, placed on PMN pathways by enzyme name (computationally predicted pathway/genome database)

Steps:
[pentose phosphate pathway (oxidative branch) I]
1. D-glucopyranose 6-phosphate + NADP+ => 6-phospho D-glucono-1,5-lactone + NADPH + H+ (EC 1.1.1.49; GLU6PDEHYDROG-RXN)
   enzyme: NADP+-dependent glucose-6-phosphate dehydrogenase, encoded by CAJAN_23570.1, CAJAN_40468.1, CAJAN_10569.1, CAJAN_25828.1, CAJAN_00276.1
2. 6-phospho D-glucono-1,5-lactone + H2O => H+ + D-gluconate 6-phosphate (EC 3.1.1.31; 6PGLUCONOLACT-RXN)
   enzyme: 6-phosphogluconolactonase, encoded by CAJAN_08776.1, CAJAN_04606.1, CAJAN_04610.1, CAJAN_01731.1, CAJAN_30242.1
3. D-gluconate 6-phosphate + NADP+ => D-ribulose 5-phosphate + CO2 + NADPH (EC 1.1.1.44; RXN-9952)
   enzyme: 6-phosphogluconate dehydrogenase, decarboxylating, encoded by CAJAN_20125.1, CAJAN_20126.1, CAJAN_13670.1
[pentose phosphate pathway (non-oxidative branch)]
4. D-ribulose 5-phosphate <=> D-xylulose 5-phosphate (EC 5.1.3.1; RIBULP3EPIM-RXN)
   enzyme: ribulose-phosphate 3-epimerase, encoded by CAJAN_36740.1, CAJAN_36743.1, CAJAN_36752.1, CAJAN_36753.1, CAJAN_17422.1, CAJAN_01728.1
5. D-ribulose 5-phosphate <=> D-ribose 5-phosphate (EC 5.3.1.6; RIB5PISOM-RXN)
   enzyme: ribose-5-phosphate isomerase, encoded by CAJAN_10777.1, CAJAN_10785.1, CAJAN_07862.1, CAJAN_16603.1
6. D-ribose 5-phosphate + D-xylulose 5-phosphate <=> D-sedoheptulose 7-phosphate + D-glyceraldehyde 3-phosphate (EC 2.2.1.1; 1TRANSKETO-RXN)
   enzyme: transketolase, encoded by CAJAN_20545.1, CAJAN_29184.1
   follows step 4
7. D-sedoheptulose 7-phosphate + D-glyceraldehyde 3-phosphate <=> β-D-fructofuranose 6-phosphate + D-erythrose 4-phosphate (EC 2.2.1.2; TRANSALDOL-RXN)
   enzyme: transaldolase, encoded by CAJAN_19133.1, CAJAN_26836.1, CAJAN_47219.1, CAJAN_29184.1, CAJAN_01574.1
8. D-erythrose 4-phosphate + D-xylulose 5-phosphate <=> β-D-fructofuranose 6-phosphate + D-glyceraldehyde 3-phosphate (EC 2.2.1.1; 2TRANSKETO-RXN)
   enzyme: transketolase, encoded by CAJAN_20545.1, CAJAN_29184.1

Genes (29): CAJAN_23570.1, CAJAN_40468.1, CAJAN_10569.1, CAJAN_25828.1, CAJAN_00276.1, CAJAN_08776.1, CAJAN_04606.1, CAJAN_04610.1, CAJAN_01731.1, CAJAN_30242.1, CAJAN_20125.1, CAJAN_20126.1, CAJAN_13670.1, CAJAN_36740.1, CAJAN_36743.1, CAJAN_36752.1, CAJAN_36753.1, CAJAN_17422.1, CAJAN_01728.1, CAJAN_10777.1, CAJAN_10785.1, CAJAN_07862.1, CAJAN_16603.1, CAJAN_20545.1, CAJAN_29184.1, CAJAN_19133.1, CAJAN_26836.1, CAJAN_47219.1, CAJAN_01574.1

Identifier: PENTOSE-P-PWY
Synonyms: pentose shunt; hexose monophosphate shunt; phosphogluconate pathway; superpathway of oxidative and non-oxidative branches of pentose phosphate pathway
Pathway class: Pentose Phosphate Pathways
Sub-pathways: pentose phosphate pathway (non-oxidative branch); pentose phosphate pathway (oxidative branch) I
Evidence in the reference record: computational

Summary (from the reference record of this pathway):
General Information: The pentose phosphate pathway is an alternative way of oxidizing glucose. This oxidation is coupled with NADPH synthesis. The pathway has two primary reaction sequences: the pentose phosphate pathway (oxidative branch) I and the pentose phosphate pathway (non-oxidative branch). In the former, β-D-glucose 6-phosphate is oxidized to D-ribulose 5-phosphate; this step is the source of reducing equivalents for biosynthesis reactions in the shape of NADPH. The subsequent non-oxidative portion represents a series of transaldolase and transketolase reactions, in which D-ribulose 5-phosphate is converted into β-D-fructofuranose 6-phosphate and D-glyceraldehyde 3-phosphate. As a result this pathway is a source of reducing power and is also important for the conversion of hexoses to pentoses. This pathway is usually understood to be cytosolic. However, it was shown in spinach that the complete set of pentose phosphate pathway enzymes could be found in the chloroplasts of leaf cells, whereas only enzymes covering the first two steps of the pathway could be found in the cytosol [PMID 12228497].
